# Protein export - Microbacterium paludicola
KEGG pathway mpal03060
Organism: Microbacterium paludicola (Prokaryotes > Bacteria > Actinomycetota > Microbacterium)
Genes are placed on KEGG's reference pathway by orthology. The organism may not use every step.
Class: Genetic Information Processing > Folding, sorting and degradation

The protein export is the active transport of proteins from the cytoplasm to the exterior of the cell, or to the periplasmic compartment in Gram-negative bacteria. The sec dependent pathway is the general protein export system that transports newly synthesized proteins into or across the cell membrane. The translocation channel is formed from a conserved trimeric membrane protein complex, called the Sec61/SecY complex. The twin-arginine translocation (Tat) pathway is another protein transport system that transports folded proteins in bacteria, archaea, and chloroplasts. Many Tat systems comprise three functionally different membrane proteins, TatA, TatB, and TatC, but TatA and TatE seem to have overlapping functions, with TatA having by far the more important role.

Genes
  BO218_13170: preprotein translocase subunit SecY [K03076]
  BO218_06750: preprotein translocase subunit SecE [K03073]
  BO218_05025: preprotein translocase subunit SecG [K03075]
  BO218_04400: protein-export membrane protein SecD [K03072]
  BO218_04395: preprotein translocase subunit SecF [K03074]
  BO218_04405: preprotein translocase subunit YajC [K03210]
  BO218_11065: membrane protein insertase YidC [K03217]
  BO218_07345: preprotein translocase YidC [K03217]
  BO218_15185: preprotein translocase subunit SecA [K03070; EC 7.4.2.8]
  BO218_03645: signal recognition particle protein [K03106; EC 3.6.5.4]
  ffs (BO218_06195): signal recognition particle sRNA small type [K01983]
  BO218_03675: signal recognition particle-docking protein FtsY [K03110]
  BO218_02735: Sec-independent protein translocase TatA [K03116]
  BO218_02330: Sec-independent protein translocase TatB [K03117]
  BO218_02730: twin arginine-targeting protein translocase TatC [K03118]
  BO218_13410: signal peptidase I [K03100; EC 3.4.21.89]
  BO218_03600: signal peptidase I [K03100; EC 3.4.21.89]
  BO218_05240: signal peptidase II [K03101; EC 3.4.23.36]
  BO218_09330: hypothetical protein [K13280; EC 3.4.21.89]
  BO218_12380: hypothetical protein [K13280; EC 3.4.21.89]
